Organism: Selaginella moellendorffii
Source: MapMan bin assignment (PLAZA 5.0)

Genes assigned to this bin (2):
- SMO201G0114
- SMO268G0040

MapMan bin: Protein biosynthesis > aminoacyl-tRNA synthetase activities > histidine-tRNA ligase
Identifier: 17.2.10
Parent bin: Protein biosynthesis > aminoacyl-tRNA synthetase activities
